Pentose and glucuronate interconversions - Chlorobium limicola
KEGG pathway cli00040
Organism: Chlorobium limicola (Prokaryotes > Bacteria > Chlorobiota > Chlorobium)
Genes are placed on KEGG's reference pathway by orthology. The organism may not use every step.
Class: Metabolism > Carbohydrate metabolism

[Reactions]
UDP-glucose <=> UDP-glucuronate. UDP-glucose + H2O + 2 NAD+ <=> UDP-glucuronate + 2 NADH + 2 H+ (R00286, EC 1.1.1.22). Catalysed by UDPglucose 6-dehydrogenase: Clim_1408.
D-Ribulose 5-phosphate <=> D-Xylulose 5-phosphate (R01529, EC 5.1.3.1). Catalysed by ribulose-phosphate 3-epimerase: Clim_0469.
